A KEGG organism pathway
Organism: Tsukamurella sp. PLM1 (Prokaryotes > Bacteria > Actinomycetota > Tsukamurella)
Projected from a reference pathway through KEGG orthologs, so not all of it need apply to this organism.

[Reactions]
  Daidzin => Daidzein. Daidzin + H2O <=> Daidzein + beta-D-Glucose (R13051, EC 3.2.1.21). Catalysed by beta-glucosidase: MTP03_16870.
  Genistin => Genistein. Genistin + H2O <=> Genistein + beta-D-Glucose (R13052, EC 3.2.1.21). Catalysed by beta-glucosidase: MTP03_16870.
  Isoquercitrin => Quercetin. Isoquercitrin + H2O <=> Quercetin + beta-D-Glucose (R13065, EC 3.2.1.21). Catalysed by beta-glucosidase: MTP03_16870.
  Naringenin 7-O-beta-D-glucoside => Naringenin. Naringenin 7-O-beta-D-glucoside + H2O <=> Naringenin + beta-D-Glucose (R13081, EC 3.2.1.21). Catalysed by beta-glucosidase: MTP03_16870.

The pathway described above: Degradation of flavonoids - Tsukamurella sp. PLM1
KEGG pathway tsd00946
Class: Metabolism > Biosynthesis of other secondary metabolites
